Formaldehyde degradation in Beggiatoa leptomitoformis

Class: One-carbon metabolism. Proteins placed by automatic annotation (unreviewed entries).

Sub-pathway: formate from formaldehyde (H(4)MPT route)
Step 3 of 5: methenyltetrahydromethanopterin cyclohydrolase (EC 3.5.4.27). Genes: mch (BLE401_05035, A0A2N9YCD5)
  5,10-methenyl-5,6,7,8-tetrahydromethanopterin + H2O = N(5)-formyl-5,6,7,8-tetrahydromethanopterin + H(+) [RHEA:19053]
Step 4 of 5: formylmethanofuran--tetrahydromethanopterin N-formyltransferase (EC 2.3.1.101). Genes: ffsA (BLE401_13590, A0A2N9YGC3)
  N-formylmethanofuran + 5,6,7,8-tetrahydromethanopterin + H(+) = N(5)-formyl-5,6,7,8-tetrahydromethanopterin + methanofuran [RHEA:18061]
